Organism: Punica granatum
Source: MapMan bin assignment (PLAZA 5.0)

Component Mic60 (1):
PGR004G1500

Component Mic10 (1):
PGR042G2098

Component DGS1 (1):
PGR102G1516

MapMan bin: Lipid metabolism > glycerolipid biosynthesis > phosphatidylethanolamine > mitochondrial phosphatidylserine decarboxylation pathway > membrane juxtaposition-dependent route > MICOS complex
Identifier: 5.2.4.3.2.1
Parent bin: Lipid metabolism > glycerolipid biosynthesis > phosphatidylethanolamine > mitochondrial phosphatidylserine decarboxylation pathway > membrane juxtaposition-dependent route
Child terms with annotated genes: Lipid metabolism > glycerolipid biosynthesis > phosphatidylethanolamine > mitochondrial phosphatidylserine decarboxylation pathway > membrane juxtaposition-dependent route > MICOS complex > component Mic60 (1); Lipid metabolism > glycerolipid biosynthesis > phosphatidylethanolamine > mitochondrial phosphatidylserine decarboxylation pathway > membrane juxtaposition-dependent route > MICOS complex > component Mic10 (1); Lipid metabolism > glycerolipid biosynthesis > phosphatidylethanolamine > mitochondrial phosphatidylserine decarboxylation pathway > membrane juxtaposition-dependent route > MICOS complex > component DGS1 (1)
